Clusters of the STRING functional association network
Organism: Papaver somniferum

Exocyst: C5167_037333, C5167_036671, C5167_037137, C5167_039523, C5167_038274, C5167_016896, C5167_017672, C5167_017455, C5167_017504, C5167_017671, C5167_019415, C5167_019416, C5167_011933, C5167_011934, C5167_013799, C5167_014023, C5167_015532, C5167_004507, C5167_005800, C5167_005001, C5167_007205, C5167_006971, C5167_006389, C5167_006916, C5167_021730, C5167_022007, C5167_007206, C5167_022744, C5167_025494, C5167_009363, C5167_010003, C5167_011448, C5167_010789, C5167_032862, C5167_033652, C5167_034379, C5167_034134, C5167_050170, C5167_049200, C5167_001535, C5167_050683, C5167_000257, C5167_001468, C5167_000258, C5167_002732, C5167_003900, C5167_003027, C5167_043329, C5167_042863, C5167_043303, C5167_044899, C5167_044901, C5167_046010, C5167_046921, C5167_046794
Exocyst: C5167_036671, C5167_037137, C5167_038274, C5167_016896, C5167_017672, C5167_017455, C5167_017504, C5167_017671, C5167_019415, C5167_019416, C5167_011933, C5167_011934, C5167_013799, C5167_014023, C5167_015532, C5167_004507, C5167_005800, C5167_005001, C5167_007205, C5167_006389, C5167_006916, C5167_021730, C5167_022007, C5167_007206, C5167_022744, C5167_025494, C5167_009363, C5167_010003, C5167_011448, C5167_010789, C5167_032862, C5167_033652, C5167_034379, C5167_034134, C5167_050170, C5167_049200, C5167_000257, C5167_001468, C5167_000258, C5167_002732, C5167_003900, C5167_003027, C5167_043329, C5167_042863, C5167_043303, C5167_044899, C5167_044901, C5167_046010, C5167_046921, C5167_046794
Exocyst: C5167_036671, C5167_038274, C5167_016896, C5167_017672, C5167_017455, C5167_017504, C5167_017671, C5167_019415, C5167_019416, C5167_011933, C5167_011934, C5167_013799, C5167_014023, C5167_015532, C5167_004507, C5167_005800, C5167_005001, C5167_007205, C5167_006389, C5167_006916, C5167_021730, C5167_022007, C5167_022744, C5167_025494, C5167_010003, C5167_011448, C5167_010789, C5167_032862, C5167_033652, C5167_034379, C5167_034134, C5167_050170, C5167_049200, C5167_000257, C5167_001468, C5167_000258, C5167_002732, C5167_003900, C5167_003027, C5167_043329, C5167_042863, C5167_043303, C5167_046010, C5167_046921, C5167_046794
Exocyst: C5167_036671, C5167_038274, C5167_016896, C5167_017672, C5167_017455, C5167_017504, C5167_017671, C5167_019415, C5167_019416, C5167_011933, C5167_013799, C5167_014023, C5167_015532, C5167_004507, C5167_005800, C5167_005001, C5167_007205, C5167_006389, C5167_006916, C5167_021730, C5167_022007, C5167_022744, C5167_025494, C5167_010003, C5167_011448, C5167_010789, C5167_032862, C5167_033652, C5167_034379, C5167_034134, C5167_050170, C5167_049200, C5167_001468, C5167_002732, C5167_003900, C5167_003027, C5167_042863, C5167_043303, C5167_046010, C5167_046921
Exocyst: C5167_036671, C5167_038274, C5167_016896, C5167_017672, C5167_017455, C5167_017504, C5167_017671, C5167_019415, C5167_019416, C5167_011933, C5167_013799, C5167_014023, C5167_015532, C5167_004507, C5167_005800, C5167_005001, C5167_006389, C5167_006916, C5167_021730, C5167_022007, C5167_025494, C5167_010003, C5167_011448, C5167_010789, C5167_032862, C5167_033652, C5167_034134, C5167_049200, C5167_001468, C5167_002732, C5167_003900, C5167_042863, C5167_043303, C5167_046010, C5167_046921
Exocyst: C5167_036671, C5167_038274, C5167_016896, C5167_017672, C5167_017455, C5167_017504, C5167_017671, C5167_019416, C5167_011933, C5167_013799, C5167_014023, C5167_004507, C5167_005001, C5167_006389, C5167_006916, C5167_021730, C5167_022007, C5167_010003, C5167_011448, C5167_010789, C5167_032862, C5167_034134, C5167_049200, C5167_001468, C5167_002732, C5167_003900, C5167_042863, C5167_043303, C5167_046010, C5167_046921
Exocyst: C5167_036671, C5167_038274, C5167_016896, C5167_017672, C5167_017455, C5167_017504, C5167_017671, C5167_019416, C5167_011933, C5167_013799, C5167_014023, C5167_004507, C5167_005001, C5167_006389, C5167_006916, C5167_022007, C5167_011448, C5167_010789, C5167_034134, C5167_049200, C5167_001468, C5167_003900, C5167_043303, C5167_046010
Mixed, incl. Extracellular vesicle, and Exocyst complex component Sec3: C5167_036671, C5167_038274, C5167_016896, C5167_017672, C5167_017455, C5167_017504, C5167_017671, C5167_019416, C5167_011933, C5167_013799, C5167_014023, C5167_004507, C5167_005001, C5167_006389, C5167_010789, C5167_034134, C5167_001468, C5167_043303, C5167_046010
Extracellular vesicle, and Exocyst complex component Sec10: C5167_038274, C5167_016896, C5167_017672, C5167_017455, C5167_017671, C5167_019416, C5167_013799, C5167_014023, C5167_004507, C5167_005001, C5167_034134, C5167_001468, C5167_043303
Extracellular vesicle, and Exocyst complex component Sec10: C5167_038274, C5167_017672, C5167_017455, C5167_004507, C5167_001468
Extracellular vesicle, and Exocyst complex component Sec10: C5167_017671, C5167_019416, C5167_014023, C5167_005001, C5167_034134
Post-translational protein targeting to membrane, translocation, and Protein translocase SecE domain superfamily: C5167_038405, C5167_013194, C5167_004510, C5167_007037, C5167_021976, C5167_006656, C5167_023386, C5167_008623, C5167_031690, C5167_031689, C5167_032859, C5167_049261, C5167_001692, C5167_000498, C5167_044409, C5167_045859
Translocon complex, and Protein translocase SecE domain superfamily: C5167_038405, C5167_013194, C5167_021976, C5167_006656, C5167_031690, C5167_049261, C5167_044409
Myosin S1 fragment, N-terminal, and Ras family: C5167_039916, C5167_018494, C5167_021168, C5167_006189, C5167_006573
Rab subfamily of small GTPases, and Prenylation: C5167_036985, C5167_036942, C5167_036904, C5167_038171, C5167_038939, C5167_017314, C5167_041116, C5167_019018, C5167_019017, C5167_020189, C5167_020444, C5167_020599, C5167_013205, C5167_012883, C5167_012886, C5167_013420, C5167_013547, C5167_014496, C5167_015173, C5167_024374, C5167_024526, C5167_025070, C5167_025336, C5167_008052, C5167_008480, C5167_009649, C5167_009529, C5167_010867, C5167_033279, C5167_033738, C5167_033007, C5167_034873, C5167_034517, C5167_035441, C5167_049684, C5167_050956, C5167_050869, C5167_001162, C5167_001334, C5167_001193, C5167_001488, C5167_002633, C5167_001444, C5167_002900, C5167_042811, C5167_043633, C5167_047001, C5167_046783
Rab subfamily of small GTPases, and Prenylation: C5167_036985, C5167_038171, C5167_038939, C5167_017314, C5167_041116, C5167_019018, C5167_019017, C5167_020189, C5167_020444, C5167_020599, C5167_013205, C5167_012883, C5167_013420, C5167_013547, C5167_014496, C5167_015173, C5167_024374, C5167_024526, C5167_025070, C5167_025336, C5167_008480, C5167_009649, C5167_009529, C5167_010867, C5167_033279, C5167_033738, C5167_033007, C5167_034517, C5167_035441, C5167_049684, C5167_050956, C5167_050869, C5167_001162, C5167_001334, C5167_001193, C5167_001488, C5167_002633, C5167_001444, C5167_002900, C5167_042811, C5167_043633, C5167_047001, C5167_046783
Prenylation, and Rab subfamily of small GTPases: C5167_036985, C5167_038171, C5167_038939, C5167_019018, C5167_019017, C5167_020189, C5167_020444, C5167_020599, C5167_013205, C5167_013420, C5167_014496, C5167_015173, C5167_024374, C5167_024526, C5167_025336, C5167_008480, C5167_009529, C5167_010867, C5167_033279, C5167_033738, C5167_033007, C5167_034517, C5167_035441, C5167_049684, C5167_050956, C5167_050869, C5167_001162, C5167_001334, C5167_001488, C5167_001444, C5167_042811, C5167_043633, C5167_046783
Mixed, incl. Prenylation, and Rab GDI protein: C5167_036985, C5167_038171, C5167_038939, C5167_019018, C5167_019017, C5167_020189, C5167_020444, C5167_020599, C5167_013205, C5167_014496, C5167_015173, C5167_024526, C5167_025336, C5167_008480, C5167_010867, C5167_033279, C5167_033738, C5167_033007, C5167_034517, C5167_035441, C5167_049684, C5167_050956, C5167_050869, C5167_001162, C5167_001488, C5167_001444, C5167_042811, C5167_043633
Prenylation, and Cytoplasmic side of endosome membrane: C5167_036985, C5167_038171, C5167_038939, C5167_019018, C5167_019017, C5167_020189, C5167_020599, C5167_013205, C5167_014496, C5167_015173, C5167_024526, C5167_025336, C5167_008480, C5167_033738, C5167_033007, C5167_034517, C5167_035441, C5167_049684, C5167_050956, C5167_001162, C5167_001488, C5167_001444, C5167_042811
Prenylation, and Cytoplasmic side of endosome membrane: C5167_036985, C5167_038171, C5167_038939, C5167_019018, C5167_019017, C5167_020189, C5167_020599, C5167_013205, C5167_024526, C5167_025336, C5167_033007, C5167_034517, C5167_035441, C5167_049684, C5167_001162, C5167_001444, C5167_042811
Rab geranylgeranyltransferase activity, and Protein prenyltransferase, alpha subunit: C5167_019018, C5167_019017, C5167_020189, C5167_020599, C5167_013205, C5167_024526, C5167_025336, C5167_034517, C5167_035441, C5167_049684, C5167_001444
Rab geranylgeranyltransferase activity: C5167_020599, C5167_013205, C5167_025336, C5167_035441, C5167_001444
Rho protein signal transduction, and Rab subfamily of small GTPases: C5167_017314, C5167_013547, C5167_025070, C5167_009649, C5167_002633, C5167_047001
HOPS complex, and Mon1-Ccz1 complex: C5167_038376, C5167_040719, C5167_012380, C5167_013954, C5167_006100, C5167_005840, C5167_022701, C5167_007143, C5167_022572, C5167_025660, C5167_025952, C5167_008874, C5167_008873, C5167_033803, C5167_032521, C5167_034731, C5167_049245, C5167_000279, C5167_001267, C5167_002522, C5167_001434, C5167_003068, C5167_044053
HOPS complex, and Mon1-Ccz1 complex: C5167_040719, C5167_012380, C5167_013954, C5167_005840, C5167_022701, C5167_025952, C5167_008874, C5167_008873, C5167_033803, C5167_034731, C5167_049245, C5167_000279, C5167_001267, C5167_002522, C5167_003068, C5167_044053
HOPS complex, and Mon1-Ccz1 complex: C5167_040719, C5167_013954, C5167_005840, C5167_025952, C5167_034731, C5167_049245, C5167_000279, C5167_001267, C5167_002522, C5167_003068, C5167_044053
Clathrin, heavy chain/VPS, 7-fold repeat, and Vps16, N-terminal: C5167_040719, C5167_025952, C5167_034731, C5167_001267, C5167_002522
Translocation protein Sec62, and Protein translocase SecE domain superfamily: C5167_004510, C5167_007037, C5167_031689, C5167_001692, C5167_045859
Mixed, incl. Wax synthase, and VPS9 domain: C5167_019641, C5167_013153, C5167_014661, C5167_004541, C5167_006913, C5167_022570, C5167_022813, C5167_024307, C5167_024932, C5167_033940, C5167_035103, C5167_034899, C5167_048032, C5167_048098, C5167_049290, C5167_050433, C5167_002844, C5167_047754
Mixed, incl. VPS9 domain, and Rab protein signal transduction: C5167_013153, C5167_014661, C5167_006913, C5167_022570, C5167_022813, C5167_024307, C5167_024932, C5167_033940, C5167_034899, C5167_048098, C5167_049290, C5167_050433, C5167_002844
Mixed, incl. VPS9 domain, and Cellular response to molecule of bacterial origin: C5167_013153, C5167_006913, C5167_022813, C5167_024307, C5167_034899, C5167_049290, C5167_050433
Mixed, incl. Rab3GAP regulatory subunit, and LITAF domain containing protein: C5167_039174, C5167_013313, C5167_004993, C5167_006964, C5167_022030, C5167_009375, C5167_048639, C5167_001337
Endoplasmic reticulum calcium ion homeostasis, and Transmembrane protein 147: C5167_038249, C5167_020437, C5167_012994, C5167_014511, C5167_005361, C5167_023199, C5167_010819, C5167_048960, C5167_000374, C5167_002544
RHO GTPases Activate WASPs and WAVEs, and UDP-arabinopyranose mutase activity: C5167_036526, C5167_036647, C5167_036801, C5167_038858, C5167_038918, C5167_008820, C5167_019240, C5167_013098, C5167_015451, C5167_005202, C5167_005753, C5167_021925, C5167_006778, C5167_024029, C5167_005200, C5167_024344, C5167_008636, C5167_011611, C5167_032183, C5167_011465, C5167_011610, C5167_032221, C5167_033265, C5167_034541, C5167_033217, C5167_034504, C5167_034193, C5167_049917, C5167_049074, C5167_050478, C5167_051047, C5167_050158, C5167_050463, C5167_002007, C5167_000579, C5167_002341, C5167_043053, C5167_045277, C5167_046485
RHO GTPases Activate WASPs and WAVEs, and Arp2/3 complex, 34 kD subunit p34-Arc: C5167_036526, C5167_036647, C5167_036801, C5167_038858, C5167_038918, C5167_019240, C5167_013098, C5167_015451, C5167_005202, C5167_006778, C5167_024029, C5167_005200, C5167_024344, C5167_008636, C5167_011611, C5167_032183, C5167_011465, C5167_011610, C5167_032221, C5167_033265, C5167_034541, C5167_034504, C5167_034193, C5167_049917, C5167_049074, C5167_050478, C5167_051047, C5167_050463, C5167_002007, C5167_000579, C5167_002341, C5167_043053, C5167_045277, C5167_046485
RHO GTPases Activate WASPs and WAVEs, and Arp2/3 complex, 34 kD subunit p34-Arc: C5167_036526, C5167_036647, C5167_036801, C5167_019240, C5167_013098, C5167_015451, C5167_005202, C5167_006778, C5167_024029, C5167_005200, C5167_024344, C5167_008636, C5167_011611, C5167_032183, C5167_011465, C5167_011610, C5167_032221, C5167_033265, C5167_034504, C5167_034193, C5167_049917, C5167_049074, C5167_051047, C5167_002007, C5167_000579, C5167_002341, C5167_043053, C5167_045277, C5167_046485
Endoplasmic reticulum calcium ion homeostasis, and Transmembrane protein 147: C5167_020437, C5167_005361, C5167_048960, C5167_000374, C5167_002544
Arp2/3 complex-mediated actin nucleation: C5167_036526, C5167_036801, C5167_019240, C5167_006778, C5167_024029, C5167_008636, C5167_011611, C5167_011610, C5167_032221, C5167_034504, C5167_049917, C5167_049074, C5167_000579, C5167_002341, C5167_043053, C5167_045277, C5167_046485
Arp2/3 complex-mediated actin nucleation: C5167_036526, C5167_036801, C5167_019240, C5167_006778, C5167_024029, C5167_008636, C5167_011611, C5167_032221, C5167_034504, C5167_049917, C5167_049074, C5167_000579
Arp2/3 protein complex: C5167_036801, C5167_024029, C5167_011611, C5167_032221, C5167_049074
